# Fatty acid biosynthesis - Pseudomonas brenneri
KEGG pathway pbre00061
Organism: Pseudomonas brenneri (Prokaryotes > Bacteria > other Gammaproteobacteria > Pseudomonas)
Derived from the reference map by orthology, which does not show that the pathway is active here.
Class: Metabolism > Lipid metabolism

## Fatty acid biosynthesis, elongation (module M00083, complete in this genome)
Step 1: Acetyl-[acyl-carrier protein] + Malonyl-[acyl-carrier protein] => Acetoacetyl-[acp]. Acetyl-[acyl-carrier protein] + Malonyl-[acyl-carrier protein] <=> Acetoacetyl-[acp] + CO2 + Acyl-carrier protein (R04355, EC 2.3.1.179, 2.3.1.41). Catalysed by 3-oxoacyl-[acyl-carrier-protein] synthase I: QDY63_03450, fabB (QDY63_09580); 3-oxoacyl-[acyl-carrier-protein] synthase II: QDY63_03435, fabF (QDY63_21545).
Step 2: Acetoacetyl-[acp] <=> (3R)-3-Hydroxybutanoyl-[acyl-carrier protein]. (3R)-3-Hydroxybutanoyl-[acyl-carrier protein] + NADP+ <=> Acetoacetyl-[acp] + NADPH + H+ (R04533, EC 1.1.1.100). Catalysed by 3-oxoacyl-[acyl-carrier protein] reductase: fabG (QDY63_03440), QDY63_04595, QDY63_11560, QDY63_13445, QDY63_19145, QDY63_21260, fabG (QDY63_21555), QDY63_23185, QDY63_23865, QDY63_23870.
Step 3: (3R)-3-Hydroxybutanoyl-[acyl-carrier protein] <=> But-2-enoyl-[acyl-carrier protein]. (3R)-3-Hydroxybutanoyl-[acyl-carrier protein] <=> But-2-enoyl-[acyl-carrier protein] + H2O (R04428, EC 4.2.1.59). Catalysed by 3-hydroxyacyl-[acyl-carrier protein] dehydratase / trans-2-decenoyl-[acyl-carrier protein] isomerase: fabA (QDY63_09585); 3-hydroxyacyl-[acyl-carrier-protein] dehydratase: fabZ (QDY63_07270).
Step 4: But-2-enoyl-[acyl-carrier protein] <=> Butyryl-[acp]. Butyryl-[acp] + NAD+ <=> But-2-enoyl-[acyl-carrier protein] + NADH + H+ (R04429, EC 1.3.1.9). Catalysed by enoyl-[acyl-carrier protein] reductase / trans-2-enoyl-CoA reductase (NAD+): QDY63_09970.
Step 5: Butyryl-[acp] + Malonyl-[acyl-carrier protein] => 3-Oxohexanoyl-[acp]. Butyryl-[acp] + Malonyl-[acyl-carrier protein] <=> 3-Oxohexanoyl-[acp] + CO2 + Acyl-carrier protein (R04952, EC 2.3.1.179, 2.3.1.41). Catalysed by 3-oxoacyl-[acyl-carrier-protein] synthase I: QDY63_03450, fabB; 3-oxoacyl-[acyl-carrier-protein] synthase II: QDY63_03435, fabF.
Step 6: 3-Oxohexanoyl-[acp] <=> (3R)-3-Hydroxyhexanoyl-[acyl-carrier protein]. (3R)-3-Hydroxyhexanoyl-[acyl-carrier protein] + NADP+ <=> 3-Oxohexanoyl-[acp] + NADPH + H+ (R04953, EC 1.1.1.100). Catalysed by 3-oxoacyl-[acyl-carrier protein] reductase: fabG, QDY63_04595, QDY63_11560, QDY63_13445, QDY63_19145, QDY63_21260, QDY63_23185, QDY63_23865, QDY63_23870.
Step 7: (3R)-3-Hydroxyhexanoyl-[acyl-carrier protein] <=> trans-Hex-2-enoyl-[acp]. (3R)-3-Hydroxyhexanoyl-[acyl-carrier protein] <=> trans-Hex-2-enoyl-[acp] + H2O (R04954, EC 4.2.1.59). Catalysed by 3-hydroxyacyl-[acyl-carrier protein] dehydratase / trans-2-decenoyl-[acyl-carrier protein] isomerase: fabA; 3-hydroxyacyl-[acyl-carrier-protein] dehydratase: fabZ.
Step 8: trans-Hex-2-enoyl-[acp] <=> Hexanoyl-[acp]. Hexanoyl-[acp] + NAD+ <=> trans-Hex-2-enoyl-[acp] + NADH + H+ (R04955, EC 1.3.1.9). Catalysed by enoyl-[acyl-carrier protein] reductase / trans-2-enoyl-CoA reductase (NAD+): QDY63_09970.
Step 9: Hexanoyl-[acp] + Malonyl-[acyl-carrier protein] => 3-Oxooctanoyl-[acp]. Hexanoyl-[acp] + Malonyl-[acyl-carrier protein] <=> 3-Oxooctanoyl-[acp] + CO2 + Acyl-carrier protein (R04957, EC 2.3.1.179, 2.3.1.41). Catalysed by 3-oxoacyl-[acyl-carrier-protein] synthase I: QDY63_03450, fabB; 3-oxoacyl-[acyl-carrier-protein] synthase II: QDY63_03435, fabF.
Step 10: 3-Oxooctanoyl-[acp] <=> (3R)-3-Hydroxyoctanoyl-[acyl-carrier protein]. (3R)-3-Hydroxyoctanoyl-[acyl-carrier protein] + NADP+ <=> 3-Oxooctanoyl-[acp] + NADPH + H+ (R04536, EC 1.1.1.100). Catalysed by 3-oxoacyl-[acyl-carrier protein] reductase: fabG, QDY63_04595, QDY63_11560, QDY63_13445, QDY63_19145, QDY63_21260, QDY63_23185, QDY63_23865, QDY63_23870.
Step 11: (3R)-3-Hydroxyoctanoyl-[acyl-carrier protein] <=> trans-Oct-2-enoyl-[acp]. (3R)-3-Hydroxyoctanoyl-[acyl-carrier protein] <=> trans-Oct-2-enoyl-[acp] + H2O (R04537, EC 4.2.1.59). Catalysed by 3-hydroxyacyl-[acyl-carrier protein] dehydratase / trans-2-decenoyl-[acyl-carrier protein] isomerase: fabA; 3-hydroxyacyl-[acyl-carrier-protein] dehydratase: fabZ.
Step 12: trans-Oct-2-enoyl-[acp] <=> Octanoyl-[acp]. Octanoyl-[acp] + NAD+ <=> trans-Oct-2-enoyl-[acp] + NADH + H+ (R04958, EC 1.3.1.9). Catalysed by enoyl-[acyl-carrier protein] reductase / trans-2-enoyl-CoA reductase (NAD+): QDY63_09970.
Step 13: Octanoyl-[acp] + Malonyl-[acyl-carrier protein] => 3-Oxodecanoyl-[acp]. Octanoyl-[acp] + Malonyl-[acyl-carrier protein] <=> 3-Oxodecanoyl-[acp] + CO2 + Acyl-carrier protein (R04960, EC 2.3.1.179, 2.3.1.41). Catalysed by 3-oxoacyl-[acyl-carrier-protein] synthase I: QDY63_03450, fabB; 3-oxoacyl-[acyl-carrier-protein] synthase II: QDY63_03435, fabF.
Step 14: 3-Oxodecanoyl-[acp] <=> (3R)-3-Hydroxydecanoyl-[acyl-carrier protein]. (3R)-3-Hydroxydecanoyl-[acyl-carrier protein] + NADP+ <=> 3-Oxodecanoyl-[acp] + NADPH (R04534, EC 1.1.1.100). Catalysed by 3-oxoacyl-[acyl-carrier protein] reductase: fabG, QDY63_04595, QDY63_11560, QDY63_13445, QDY63_19145, QDY63_21260, QDY63_23185, QDY63_23865, QDY63_23870.
Step 15: (3R)-3-Hydroxydecanoyl-[acyl-carrier protein] <=> trans-Dec-2-enoyl-[acp]. (3R)-3-Hydroxydecanoyl-[acyl-carrier protein] <=> trans-Dec-2-enoyl-[acp] + H2O (R04535, EC 4.2.1.59). Catalysed by 3-hydroxyacyl-[acyl-carrier protein] dehydratase / trans-2-decenoyl-[acyl-carrier protein] isomerase: fabA; 3-hydroxyacyl-[acyl-carrier-protein] dehydratase: fabZ.
Step 16: trans-Dec-2-enoyl-[acp] <=> Decanoyl-[acp]. Decanoyl-[acp] + NAD+ <=> trans-Dec-2-enoyl-[acp] + NADH + H+ (R04961, EC 1.3.1.9). Catalysed by enoyl-[acyl-carrier protein] reductase / trans-2-enoyl-CoA reductase (NAD+): QDY63_09970.
Step 17: Decanoyl-[acp] + Malonyl-[acyl-carrier protein] => 3-Oxododecanoyl-[acp]. Decanoyl-[acp] + Malonyl-[acyl-carrier protein] <=> 3-Oxododecanoyl-[acp] + CO2 + Acyl-carrier protein (R04963, EC 2.3.1.179, 2.3.1.41). Catalysed by 3-oxoacyl-[acyl-carrier-protein] synthase I: QDY63_03450, fabB; 3-oxoacyl-[acyl-carrier-protein] synthase II: QDY63_03435, fabF.
Step 18: 3-Oxododecanoyl-[acp] <=> (3R)-3-Hydroxydodecanoyl-[acyl-carrier protein]. (3R)-3-Hydroxydodecanoyl-[acyl-carrier protein] + NADP+ <=> 3-Oxododecanoyl-[acp] + NADPH + H+ (R04964, EC 1.1.1.100). Catalysed by 3-oxoacyl-[acyl-carrier protein] reductase: fabG, QDY63_04595, QDY63_11560, QDY63_13445, QDY63_19145, QDY63_21260, QDY63_23185, QDY63_23865, QDY63_23870.
Step 19: (3R)-3-Hydroxydodecanoyl-[acyl-carrier protein] <=> trans-Dodec-2-enoyl-[acp]. (3R)-3-Hydroxydodecanoyl-[acyl-carrier protein] <=> trans-Dodec-2-enoyl-[acp] + H2O (R04965, EC 4.2.1.59). Catalysed by 3-hydroxyacyl-[acyl-carrier protein] dehydratase / trans-2-decenoyl-[acyl-carrier protein] isomerase: fabA; 3-hydroxyacyl-[acyl-carrier-protein] dehydratase: fabZ.
Step 20: trans-Dodec-2-enoyl-[acp] <=> Dodecanoyl-[acyl-carrier protein]. Dodecanoyl-[acyl-carrier protein] + NAD+ <=> trans-Dodec-2-enoyl-[acp] + NADH + H+ (R04724, EC 1.3.1.9). Catalysed by enoyl-[acyl-carrier protein] reductase / trans-2-enoyl-CoA reductase (NAD+): QDY63_09970.
Step 21: Dodecanoyl-[acyl-carrier protein] + Malonyl-[acyl-carrier protein] => 3-Oxotetradecanoyl-[acp]. Dodecanoyl-[acyl-carrier protein] + Malonyl-[acyl-carrier protein] <=> 3-Oxotetradecanoyl-[acp] + CO2 + Acyl-carrier protein (R04726, EC 2.3.1.179, 2.3.1.41). Catalysed by 3-oxoacyl-[acyl-carrier-protein] synthase I: QDY63_03450, fabB; 3-oxoacyl-[acyl-carrier-protein] synthase II: QDY63_03435, fabF.
Step 22: 3-Oxotetradecanoyl-[acp] <=> (3R)-3-Hydroxytetradecanoyl-[acyl-carrier protein]. (3R)-3-Hydroxytetradecanoyl-[acyl-carrier protein] + NADP+ <=> 3-Oxotetradecanoyl-[acp] + NADPH + H+ (R04566, EC 1.1.1.100). Catalysed by 3-oxoacyl-[acyl-carrier protein] reductase: fabG, QDY63_04595, QDY63_11560, QDY63_13445, QDY63_19145, QDY63_21260, QDY63_23185, QDY63_23865, QDY63_23870.
Step 23: (3R)-3-Hydroxytetradecanoyl-[acyl-carrier protein] <=> trans-Tetradec-2-enoyl-[acp]. (3R)-3-Hydroxytetradecanoyl-[acyl-carrier protein] <=> trans-Tetradec-2-enoyl-[acp] + H2O (R04568, EC 4.2.1.59). Catalysed by 3-hydroxyacyl-[acyl-carrier protein] dehydratase / trans-2-decenoyl-[acyl-carrier protein] isomerase: fabA; 3-hydroxyacyl-[acyl-carrier-protein] dehydratase: fabZ.
Step 24: trans-Tetradec-2-enoyl-[acp] <=> Tetradecanoyl-[acp]. Tetradecanoyl-[acp] + NAD+ <=> trans-Tetradec-2-enoyl-[acp] + NADH + H+ (R04966, EC 1.3.1.9). Catalysed by enoyl-[acyl-carrier protein] reductase / trans-2-enoyl-CoA reductase (NAD+): QDY63_09970.
Step 25: Tetradecanoyl-[acp] + Malonyl-[acyl-carrier protein] => 3-Oxohexadecanoyl-[acp]. Tetradecanoyl-[acp] + Malonyl-[acyl-carrier protein] <=> 3-Oxohexadecanoyl-[acp] + CO2 + Acyl-carrier protein (R04968, EC 2.3.1.179, 2.3.1.41). Catalysed by 3-oxoacyl-[acyl-carrier-protein] synthase I: QDY63_03450, fabB; 3-oxoacyl-[acyl-carrier-protein] synthase II: QDY63_03435, fabF.
Step 26: 3-Oxohexadecanoyl-[acp] <=> (3R)-3-Hydroxypalmitoyl-[acyl-carrier protein]. (3R)-3-Hydroxypalmitoyl-[acyl-carrier protein] + NADP+ <=> 3-Oxohexadecanoyl-[acp] + NADPH + H+ (R04543, EC 1.1.1.100). Catalysed by 3-oxoacyl-[acyl-carrier protein] reductase: fabG, QDY63_04595, QDY63_11560, QDY63_13445, QDY63_19145, QDY63_21260, QDY63_23185, QDY63_23865, QDY63_23870.
Step 27: (3R)-3-Hydroxypalmitoyl-[acyl-carrier protein] <=> trans-Hexadec-2-enoyl-[acp]. (3R)-3-Hydroxypalmitoyl-[acyl-carrier protein] <=> trans-Hexadec-2-enoyl-[acp] + H2O (R04544, EC 4.2.1.59). Catalysed by 3-hydroxyacyl-[acyl-carrier protein] dehydratase / trans-2-decenoyl-[acyl-carrier protein] isomerase: fabA; 3-hydroxyacyl-[acyl-carrier-protein] dehydratase: fabZ.
Step 28: trans-Hexadec-2-enoyl-[acp] <=> Hexadecanoyl-[acp]. Hexadecanoyl-[acp] + NAD+ <=> trans-Hexadec-2-enoyl-[acp] + NADH + H+ (R04969, EC 1.3.1.9). Catalysed by enoyl-[acyl-carrier protein] reductase / trans-2-enoyl-CoA reductase (NAD+): QDY63_09970.

## Fatty acid biosynthesis, initiation (module M00082, complete in this genome)
Step 1: Acetyl-CoA <=> Malonyl-CoA. ATP + Acetyl-CoA + HCO3- <=> ADP + Orthophosphate + Malonyl-CoA (R00742, EC 6.4.1.2). Catalysed by acetyl-CoA carboxylase, biotin carboxylase subunit: accC (QDY63_04405); acetyl-CoA carboxylase carboxyl transferase subunit alpha: QDY63_07295; acetyl-CoA carboxylase carboxyl transferase subunit beta: accD (QDY63_10475); acetyl-CoA carboxylase biotin carboxyl carrier protein: accB (QDY63_04410).
Step 2: Malonyl-CoA => Malonyl-[acyl-carrier protein]. Malonyl-CoA + Acyl-carrier protein <=> CoA + Malonyl-[acyl-carrier protein] (R01626, EC 2.3.1.39). Catalysed by [acyl-carrier-protein] S-malonyltransferase: fabD (QDY63_21560).
Step 3: From the substrate of step 1: Acetyl-CoA => Acetyl-[acyl-carrier protein]. Reaction R01624. No gene is listed for this step.
Step 4: Acetyl-[acyl-carrier protein] + Malonyl-[acyl-carrier protein] => Acetoacetyl-[acp]. Reaction R04355 (QDY63_03450, fabB, QDY63_03435, fabF), as in step 1 of module M00083.
* Alternative to steps 3-4: Acetyl-CoA + Malonyl-[acyl-carrier protein] => Acetoacetyl-[acp]. Acetyl-CoA + Malonyl-[acyl-carrier protein] <=> Acetoacetyl-[acp] + CoA + CO2 (R10707, EC 2.3.1.180). Catalysed by 3-oxoacyl-[acyl-carrier-protein] synthase III: QDY63_08995.

## Further reactions
* Hexadecanoic acid => Palmitoyl-CoA. ATP + Hexadecanoic acid + CoA <=> AMP + Palmitoyl-CoA + Diphosphate (R01280, EC 6.2.1.3). Catalysed by long-chain-fatty-acid---CoA ligase: QDY63_09620, QDY63_13460, fadD1 (QDY63_22265), fadD2 (QDY63_22270).
* Acyl-[acyl-carrier protein] + Malonyl-[acyl-carrier protein] => 3-Oxoacyl-[acyl-carrier protein]. Acyl-[acyl-carrier protein] + Malonyl-[acyl-carrier protein] <=> 3-Oxoacyl-[acyl-carrier protein] + CO2 + Acyl-carrier protein (R02768, EC 2.3.1.179, 2.3.1.41). Catalysed by 3-oxoacyl-[acyl-carrier-protein] synthase I: QDY63_03450, fabB; 3-oxoacyl-[acyl-carrier-protein] synthase II: QDY63_03435, fabF.
* 3-Oxoacyl-[acyl-carrier protein] <=> (3R)-3-Hydroxyacyl-[acyl-carrier protein]. (3R)-3-Hydroxyacyl-[acyl-carrier protein] + NADP+ <=> 3-Oxoacyl-[acyl-carrier protein] + NADPH + H+ (R02767, EC 1.1.1.100). Catalysed by 3-oxoacyl-[acyl-carrier protein] reductase: fabG, QDY63_04595, QDY63_11560, QDY63_13445, QDY63_19145, QDY63_21260, QDY63_23185, QDY63_23865, QDY63_23870.
* (3R)-3-Hydroxyacyl-[acyl-carrier protein] <=> trans-2,3-Dehydroacyl-[acyl-carrier protein]. (3R)-3-Hydroxyacyl-[acyl-carrier protein] <=> trans-2,3-Dehydroacyl-[acyl-carrier protein] + H2O (R10208, EC 4.2.1.59). Catalysed by 3-hydroxyacyl-[acyl-carrier protein] dehydratase / trans-2-decenoyl-[acyl-carrier protein] isomerase: fabA; 3-hydroxyacyl-[acyl-carrier-protein] dehydratase: fabZ.
* trans-2,3-Dehydroacyl-[acyl-carrier protein] <=> Acyl-[acyl-carrier protein]. Acyl-[acyl-carrier protein] + NAD+ <=> trans-2,3-Dehydroacyl-[acyl-carrier protein] + NADH + H+ (R01403, EC 1.3.1.9). Catalysed by enoyl-[acyl-carrier protein] reductase / trans-2-enoyl-CoA reductase (NAD+): QDY63_09970.
* Hexadecanoyl-[acp] + Malonyl-[acyl-carrier protein] => 3-Oxostearoyl-[acp]. Hexadecanoyl-[acp] + Malonyl-[acyl-carrier protein] <=> 3-Oxostearoyl-[acp] + Acyl-carrier protein + CO2 (R07762, EC 2.3.1.179, 2.3.1.41). Catalysed by 3-oxoacyl-[acyl-carrier-protein] synthase I: QDY63_03450, fabB; 3-oxoacyl-[acyl-carrier-protein] synthase II: QDY63_03435, fabF.
* 3-Oxostearoyl-[acp] <=> (3R)-3-Hydroxyoctadecanoyl-[acyl-carrier protein]. 3-Oxostearoyl-[acp] + NADPH + H+ <=> (3R)-3-Hydroxyoctadecanoyl-[acyl-carrier protein] + NADP+ (R07763, EC 1.1.1.100). Catalysed by 3-oxoacyl-[acyl-carrier protein] reductase: fabG, QDY63_04595, QDY63_11560, QDY63_13445, QDY63_19145, QDY63_21260, QDY63_23185, QDY63_23865, QDY63_23870.
* (3R)-3-Hydroxyoctadecanoyl-[acyl-carrier protein] <=> (2E)-Octadecenoyl-[acp]. (3R)-3-Hydroxyoctadecanoyl-[acyl-carrier protein] <=> (2E)-Octadecenoyl-[acp] + H2O (R07764, EC 2.3.1.-, 4.2.1.-). Catalysed by 3-hydroxyacyl-[acyl-carrier-protein] dehydratase: fabZ.
* trans-Dec-2-enoyl-[acp] <=> cis-Dec-3-enoyl-[acp] (R07639, EC 5.3.3.14). Catalysed by 3-hydroxyacyl-[acyl-carrier protein] dehydratase / trans-2-decenoyl-[acyl-carrier protein] isomerase: fabA.
* Long-chain fatty acid => Long-chain acyl-CoA. ATP + Long-chain fatty acid + CoA <=> AMP + Diphosphate + Long-chain acyl-CoA (R00390, EC 6.2.1.3). Catalysed by long-chain-fatty-acid---CoA ligase: QDY63_09620, QDY63_13460, fadD1, fadD2.

## Other genes on the map
* QDY63_02885: acyl carrier protein [K02078]
* QDY63_03520: acyl carrier protein [K02078]
* QDY63_03525: phosphopantetheine-binding protein [K02078]
* acpP (QDY63_21550): (GenBank) acyl carrier protein [K02078]
* QDY63_25685: acyl carrier protein [K02078]

## Modules complete in this genome
* beta-Oxidation, acyl-CoA synthesis (M00086)
* Fatty acid biosynthesis, initiation (M00082)
* Fatty acid biosynthesis, elongation (M00083)
